EMBL GEMs Prochlorococcus marinus str MIT 9312: Nitrogen metabolism
Organism: Prochlorococcus marinus str MIT 9312
5 reactions and 3 genes.
The model file names no subsystems; reactions are grouped by the subsystem or pathway that their identifiers have in BiGG, VMH, KEGG or MetaCyc, so a group may be only a fragment of its pathway.

reaction | equation | compartment | EC | gene rule | PMID
Allantoinase | Allantoin + H2O -> Allantoate + H+ | cytosol | 3.5.2.5 | - | -
L-glutamate ferredoxin oxidoreductase | 2-Oxoglutarate + L-Glutamine + 2 H+ + 2 Reduced ferredoxin -> 2 L-Glutamate + 2 Oxidized ferredoxin | cytosol | 1.4.7.1 | WP_036924686.1 | -
GLYCL 2 | CO2 + 5,10-Methylenetetrahydrofolate + NADH + Ammonium -> Glycine + NAD+ + 5,6,7,8-Tetrahydrofolate | cytosol | 2.1.2.10 | WP_011377322.1 | -
Nitrite Reductase (Menaquinole-8, periplasm) | 3 Menaquinol 8 [cytosol] + 2 H+ [periplasm] + Nitrite [periplasm] -> 3 Menaquinone 8 [cytosol] + 2 H2O [periplasm] + Ammonium [periplasm] | several | - | - | -
Ureidoglycolate hydrolase | 2 H+ + H2O + (-)-Ureidoglycolate -> CO2 + Glyoxylate + 2 Ammonium | cytosol | 3.5.3.19 | WP_011376436.1 | -

Genes: WP_036924686.1, WP_011377322.1, WP_011376436.1